L-phenylalanine biosynthesis in Paenibacillus herberti

Class: Amino-acid biosynthesis. Proteins placed by automatic annotation (unreviewed entries).

Sub-pathway: phenylpyruvate from prephenate
Step 1 of 1: prephenate dehydratase (EC 4.2.1.51). Genes: CGZ75_01090 (A0A229NZL3)
  prephenate + H(+) = 3-phenylpyruvate + CO2 + H2O [RHEA:21648]
